Organism: Micromonospora taraxaci. Proteins placed by automatic annotation (unreviewed entries).

Member: glutamate--cysteine ligase (EC 6.3.2.2). Genes: egtA (FHU34_113432, A0A561W2L2)
  L-cysteine + L-glutamate + ATP = gamma-L-glutamyl-L-cysteine + ADP + phosphate + H(+) [RHEA:13285]
Member: L-histidine N(alpha)-methyltransferase (EC 2.1.1.44). Genes: egtD (FHU34_113435, A0A561W2K4)
  L-histidine + 3 S-adenosyl-L-methionine = hercynine + 3 S-adenosyl-L-homocysteine + 3 H(+) [RHEA:38471]
Member: gamma-glutamyl hercynylcysteine S-oxide synthase (EC 1.14.99.50). Genes: egtB (FHU34_113433, A0A561W2J9)
  gamma-L-glutamyl-L-cysteine + hercynine + O2 = gamma-L-glutamyl-hercynylcysteine S-oxide + H2O [RHEA:42672]
Member: gamma-glutamyl hercynylcysteine S-oxide hydrolase (EC 3.5.1.118). Genes: egtC (FHU34_113434, A0A561W2K7)
  gamma-L-glutamyl-hercynylcysteine S-oxide + H2O = S-(hercyn-2-yl)-L-cysteine S-oxide + L-glutamate [RHEA:42684]

Pathway: ergothioneine biosynthesis (amino-acid biosynthesis) in Micromonospora taraxaci.
